Glycolysis in Alkalitalea saponilacus

Class: Carbohydrate degradation. Proteins placed by automatic annotation (unreviewed entries).

Sub-pathway: D-glyceraldehyde 3-phosphate and glycerone phosphate from D-glucose
Step 2 of 4: glucose-6-phosphate isomerase (EC 5.3.1.9). Genes: pgi (SAMN03080601_00045, A0A1T5A2A5)
  alpha-D-glucose 6-phosphate = beta-D-fructose 6-phosphate [RHEA:11816]
Step 3 of 4: diphosphate--fructose-6-phosphate 1-phosphotransferase (EC 2.7.1.90). Genes: pfp (SAMN03080601_02195, A0A1T5HAZ1)
  beta-D-fructose 6-phosphate + diphosphate = beta-D-fructose 1,6-bisphosphate + phosphate + H(+) [RHEA:13613]
Step 3 of 4: 6-phosphofructokinase (EC 2.7.1.11). Genes: pfkA (SAMN03080601_01221, A0A1T5E6R1)
  beta-D-fructose 6-phosphate + ATP = beta-D-fructose 1,6-bisphosphate + ADP + H(+) [RHEA:16109]

Sub-pathway: D-glyceraldehyde 3-phosphate from glycerone phosphate
Step 1 of 1: triose-phosphate isomerase (EC 5.3.1.1). Genes: tpiA (SAMN03080601_02144, A0A1T5H8U5)
  D-glyceraldehyde 3-phosphate = dihydroxyacetone phosphate [RHEA:18585]

Sub-pathway: pyruvate from D-glyceraldehyde 3-phosphate
Step 2 of 5: phosphoglycerate kinase (EC 2.7.2.3). Genes: pgk (SAMN03080601_01663, A0A1T5FRL5)
  (2R)-3-phosphoglycerate + ATP = (2R)-3-phospho-glyceroyl phosphate + ADP [RHEA:14801]
Step 3 of 5: phosphoglycerate mutase (2,3-diphosphoglycerate-dependent) (EC 5.4.2.11); phosphoglycerate mutase (2,3-diphosphoglycerate-independent) (EC 5.4.2.12). Genes: gpmI (SAMN03080601_00522, A0A1T5BHP7)
  (2R)-2-phosphoglycerate = (2R)-3-phosphoglycerate [RHEA:15901]
Step 4 of 5: phosphopyruvate hydratase (EC 4.2.1.11). Genes: eno (SAMN03080601_02601, A0A1T5HQQ7)
  (2R)-2-phosphoglycerate = phosphoenolpyruvate + H2O [RHEA:10164]
Step 5 of 5: pyruvate kinase (EC 2.7.1.40). Genes: SAMN03080601_02153 (A0A1T5H9L7)
  pyruvate + ATP = phosphoenolpyruvate + ADP + H(+) [RHEA:18157]
